# Cellular respiration > glycolysis

Organism: Musa acuminata
Source: MapMan bin assignment (PLAZA 5.0)

Cellular respiration > glycolysis > cytosolic glycolysis (48):
Ma03_g24980, Ma03_g11400, Ma03_g11730, Ma09_g11950, Ma05_g00310, Ma09_g02110, Ma03_g07930, Ma02_g18360, Ma05_g30050, Ma01_g19240, Ma02_g05810, Ma08_g01500, Ma07_g23210, Ma05_g27790, Ma10_g04950, Ma04_g15430, Ma05_g27700, Ma04_g25900, Ma06_g01470, Ma03_g28290, Ma08_g01140, Ma06_g16620, Ma07_g20820, Ma08_g08700, Ma00_g03740,
Ma08_g13380, Ma11_g08300, Ma08_g07480, Ma06_g03680, Ma11_g17540, Ma07_g02160, Ma05_g31060, Ma07_g10560, Ma07_g22110, Ma04_g24700, Ma04_g01000, Ma04_g16670, Ma11_g16870, Ma04_g08280, Ma08_g33800, Ma09_g03320, Ma04_g16750, Ma09_g24220, Ma07_g13520, Ma11_g22690, Ma08_g06670, Ma08_g23300, Ma00_g00620

Cellular respiration > glycolysis > methylglyoxal degradation (12):
Ma03_g28200 Ma04_g16010 Ma06_g07450 Ma06_g21080 Ma08_g32500 Ma09_g04800 Ma09_g10060 Ma09_g15570 Ma09_g26330 Ma09_g29520 Ma09_g30880 Ma11_g01870

Identifier: 2.1
Parent bin: Cellular respiration
Child terms with annotated genes: Cellular respiration > glycolysis > cytosolic glycolysis (48); Cellular respiration > glycolysis > methylglyoxal degradation (12)
